Benzoate degradation - Salinicoccus sp. HZC-1
KEGG pathway sahz00362
Organism: Salinicoccus sp. HZC-1 (Prokaryotes > Bacteria > Bacilli > Salinicoccus)
Genes are placed on KEGG's reference pathway by orthology. The organism may not use every step.
Only part of this genome's gene assignments is listed here.
Class: Metabolism > Xenobiotics biodegradation and metabolism

[Reactions]
- Catechol => 2-Hydroxymuconate semialdehyde. Catechol + Oxygen <=> 2-Hydroxymuconate semialdehyde (R00816, EC 1.13.11.2). Catalysed by catechol 2,3-dioxygenase: ACKRAT_09585.
- 4-Hydroxy-2-oxopentanoate => Acetaldehyde + Pyruvate. Acetaldehyde + Pyruvate <=> 4-Hydroxy-2-oxopentanoate (R00750, EC 4.1.3.39). Catalysed by 4-hydroxy 2-oxovalerate aldolase: dmpG (ACKRAT_12755).
- 3-Sulfocatechol => 2-Hydroxymuconate. 3-Sulfocatechol + Oxygen + H2O <=> 2-Hydroxymuconate + Sulfite (R07795, EC 1.13.11.2). Catalysed by catechol 2,3-dioxygenase: ACKRAT_09585.
